Organism: Rattus norvegicus (translated from human by orthology)
Evidence: text mining, prediction, high-throughput screens or automatic expansion of pathway diagrams; not curated as such by hand

Text-mined or predicted regulation:
1. Transcription factors without a cited paper, each regulates transcription of [this gene product]: A0A8I5ZMQ8, Rad21, Srebf1, Srebf2 [ENCODE-proximal]; Egr1 [PAZAR, DoRothEA confidence D]

Target: Ggt7
Identifier: A0A8I6A1D7